MapMan bin: RNA processing > pre-mRNA splicing > U12-type-intron-specific minor spliceosome > U11 small nuclear ribonucleoprotein particle (snRNP) > protein factor (U11-35K)
Species: Vanilla planifolia
Database: MapMan bin assignment (PLAZA 5.0)
Identifier: 16.2.4.1.1
Parent bin: RNA processing > pre-mRNA splicing > U12-type-intron-specific minor spliceosome > U11 small nuclear ribonucleoprotein particle (snRNP)

Genes assigned to this bin (2):
- HPP92_028240
- HPP92_002778
